Organism: Solanum lycopersicum
Source: MapMan bin assignment (MapMan store resource 539)

Genes assigned to this bin (1):
- LOC101254852 (probable galacturonosyltransferase 7)

MapMan bin: Cell wall organisation > pectin > homogalacturonan > biosynthesis > GAUT1:GAUT7 galacturonosyltransferase heterodimer > component GAUT7
Identifier: 21.3.1.1.1.2
Parent bin: Cell wall organisation > pectin > homogalacturonan > biosynthesis > GAUT1:GAUT7 galacturonosyltransferase heterodimer
